# Mycolic acid biosynthesis - Neisseria zalophi
KEGG pathway nzl00074
Organism: Neisseria zalophi (Prokaryotes > Bacteria > Betaproteobacteria > Neisseria)
Genes are placed on KEGG's reference pathway by orthology. The organism may not use every step.
Only part of this genome's gene assignments is listed here.
Class: Metabolism > Lipid metabolism

Reactions
Malonyl-CoA + Acyl-carrier protein => Malonyl-[acyl-carrier protein]. Malonyl-CoA + Acyl-carrier protein <=> CoA + Malonyl-[acyl-carrier protein] (R01626, EC 2.3.1.39). Catalysed by [acyl-carrier-protein] S-malonyltransferase: fabD (D0T92_09985).
Apo-[acyl-carrier protein] => Acyl-carrier protein. CoA + Apo-[acyl-carrier protein] <=> Adenosine 3',5'-bisphosphate + Acyl-carrier protein (R01625, EC 2.7.8.7). Catalysed by holo-[acyl-carrier protein] synthase: D0T92_08720.
